Glycerolipid metabolism - Drosophila virilis
KEGG pathway dvi00561
Organism: Drosophila virilis (Eukaryotes > Animals > Insects > Diptera)
The steps and any description are KEGG's general ones. This genome's genes are matched to them by orthology.
Class: Metabolism > Lipid metabolism

Triacylglycerol biosynthesis (module M00089, complete in this genome):
1. sn-Glycerol 3-phosphate => 1-Acyl-sn-glycerol 3-phosphate. sn-Glycerol 3-phosphate + Acyl-CoA <=> 1-Acyl-sn-glycerol 3-phosphate + CoA (R00851, EC 2.3.1.15). Catalysed by glycerol-3-phosphate O-acyltransferase 1/2: mino (6632941).
2. 1-Acyl-sn-glycerol 3-phosphate => Phosphatidate. Phosphatidate + CoA <=> 1-Acyl-sn-glycerol 3-phosphate + Acyl-CoA (R02241, EC 2.3.1.51). Catalysed by lysophosphatidate acyltransferase: Agpat1 (26531300); lysocardiolipin and lysophospholipid acyltransferase: 6623946; lysophospholipid acyltransferase 1/2: oys (6635936); lysophosphatidic acid acyltransferase / lysophosphatidylinositol acyltransferase: 6623865.
3. Phosphatidate => 1,2-Diacyl-sn-glycerol. Phosphatidate + H2O <=> 1,2-Diacyl-sn-glycerol + Orthophosphate (R02239, EC 3.1.3.4). Catalysed by phospholipid phosphatase: 6622441, 6622467, 6622470, laza (6622493), wun (6635988); phosphatidate phosphatase LPIN: Lpin (6626433).
4. 1,2-Diacyl-sn-glycerol => Triacylglycerol. Triacylglycerol + CoA <=> 1,2-Diacyl-sn-glycerol + Acyl-CoA (R02251, EC 2.3.1.20). Catalysed by diacylglycerol O-acyltransferase 1: mdy (6628957).

Acylglycerol degradation (module M00098, complete in this genome):
1. Triacylglycerol => 1,2-Diacyl-sn-glycerol. Triacylglycerol + H2O <=> 1,2-Diacyl-sn-glycerol + Fatty acid (R02250, EC 3.1.1.3). Catalysed by gastric triacylglycerol lipase: 6635078.
2. 1,2-Diacyl-sn-glycerol => 1-Acylglycerol. 1,2-Diacyl-sn-glycerol + H2O <=> 1-Acylglycerol + Fatty acid (R02687, EC 3.1.1.3). Catalysed by gastric triacylglycerol lipase: 6635078.
3. 1-Acylglycerol => Glycerol. 1-Acylglycerol + H2O <=> Glycerol + Fatty acid (R01351, EC 3.1.1.23). Catalysed by abhydrolase domain-containing protein 16A: 6624195.

Further reactions:
  Glycerol => sn-Glycerol 3-phosphate. ATP + Glycerol <=> ADP + sn-Glycerol 3-phosphate (R00847, EC 2.7.1.30). Catalysed by glycerol kinase: Gk1 (6623113), 6626739, Gk2 (6636856).
  1-Acylglycerol => 1,2-Diacyl-sn-glycerol. Acyl-CoA + 1-Acylglycerol <=> CoA + 1,2-Diacyl-sn-glycerol (R03755, EC 2.3.1.22). Catalysed by 2-acylglycerol O-acyltransferase 2: 6626307; DGAT1/2-independent enzyme synthesizing storage lipids: 6632175.
  1,2-Diacyl-sn-glycerol => Phosphatidate. ATP + 1,2-Diacyl-sn-glycerol <=> ADP + Phosphatidate (R02240, EC 2.7.1.107). Catalysed by diacylglycerol kinase (ATP): 6632741, rdgA (6635536), Dgk (6635919), Dgkepsilon (6635981).
  1-Acylglycerol => 1,2-Diacyl-sn-glycerol. 2,3-Dehydroacyl-CoA + 1-Acylglycerol <=> CoA + 1,2-Diacyl-sn-glycerol (R03756, EC 2.3.1.22). Catalysed by 2-acylglycerol O-acyltransferase 2: 6626307; DGAT1/2-independent enzyme synthesizing storage lipids: 6632175.
  Glycerol <=> D-Glyceraldehyde. Glycerol + NAD+ <=> D-Glyceraldehyde + NADH + H+ (R01036, EC 1.1.1.21). Catalysed by aldehyde reductase: 6622261, Akr1B (6623732), 6623736, 6624903, 6636923.
  D-Glyceraldehyde <=> D-Glycerate. D-Glyceraldehyde + NAD+ + H2O <=> D-Glycerate + NADH + H+ (R01752, EC 1.2.1.3). Catalysed by aldehyde dehydrogenase (NAD+): 6630574, Aldh (6634108); aldehyde dehydrogenase family 7 member A1: Aldh7A1 (6622382).
  Glycerol <=> D-Glyceraldehyde. Glycerol + NADP+ <=> D-Glyceraldehyde + NADPH + H+ (R01041, EC 1.1.1.2, 1.1.1.21). Catalysed by alcohol dehydrogenase (NADP+): 6634888, 6634889; aldehyde reductase: 6622261, Akr1B, 6623736, 6624903, 6636923.

Modules complete in this genome:
  Acylglycerol degradation (M00098)
  Triacylglycerol biosynthesis (M00089)
